Tryptophan metabolism - Leucobacter allii
KEGG pathway lall00380
Organism: Leucobacter allii (Prokaryotes > Bacteria > Actinomycetota > Leucobacter)
Derived from the reference map by orthology, which does not show that the pathway is active here.
Class: Metabolism > Amino acid metabolism

[Reactions]
2-Amino-3-carboxymuconate semialdehyde => 2-Aminomuconate semialdehyde. 2-Amino-3-carboxymuconate semialdehyde <=> 2-Aminomuconate semialdehyde + CO2 (R04323, EC 4.1.1.45). Catalysed by aminocarboxymuconate-semialdehyde decarboxylase: MUN78_00485, MUN78_00880.
Indole-3-acetaldehyde => Indole-3-acetate. Indole-3-acetaldehyde + NAD+ + H2O <=> Indole-3-acetate + NADH + H+ (R02678, EC 1.2.1.3). Catalysed by aldehyde dehydrogenase (NAD+): MUN78_01350, MUN78_02045, MUN78_02470.
(Indol-3-yl)acetamide => Indole-3-acetate. (Indol-3-yl)acetamide + H2O <=> Indole-3-acetate + Ammonia (R03096, EC 3.5.1.4, 3.5.1.-). Catalysed by amidase: MUN78_05565, MUN78_09895, MUN78_14920, MUN78_16005; indoleacetamide hydrolase: MUN78_13375.
3-Indoleacetonitrile => Indole-3-acetate. 3-Indoleacetonitrile + 2 H2O <=> Indole-3-acetate + Ammonia (R03093, EC 3.5.5.1). Catalysed by nitrilase: MUN78_09180.
2-Oxoadipate => Glutaryl-CoA. 2-Oxoadipate + CoA + NAD+ <=> Glutaryl-CoA + CO2 + NADH + H+ (R01933, EC 1.2.1.-). Catalysed by dihydrolipoyl dehydrogenase: lpdA (MUN78_07325).
Glutaryl-CoA => Crotonoyl-CoA. Glutaryl-CoA + Electron-transferring flavoprotein <=> Crotonoyl-CoA + Reduced electron-transferring flavoprotein + CO2 (R02488, EC 1.3.8.6). Catalysed by glutaryl-CoA dehydrogenase: MUN78_00580, MUN78_01145, MUN78_09940, MUN78_11180, MUN78_12265.
Crotonoyl-CoA => (S)-3-Hydroxybutanoyl-CoA. (S)-3-Hydroxybutanoyl-CoA <=> Crotonoyl-CoA + H2O (R03026, EC 4.2.1.17). Catalysed by enoyl-CoA hydratase: MUN78_05360.
Acetoacetyl-CoA => Acetyl-CoA. 2 Acetyl-CoA <=> CoA + Acetoacetyl-CoA (R00238, EC 2.3.1.9). Catalysed by acetyl-CoA C-acetyltransferase: MUN78_00820.
5-Hydroxyindoleacetaldehyde => 5-Hydroxyindoleacetate. 5-Hydroxyindoleacetaldehyde + NAD+ + H2O <=> 5-Hydroxyindoleacetate + H+ + NADH (R04903, EC 1.2.1.3). Catalysed by aldehyde dehydrogenase (NAD+): MUN78_01350, MUN78_02045, MUN78_02470.
